1-deoxy-D-xylulose 5-phosphate biosynthesis in Neobacillus bataviensis LMG 21833

Class: Metabolic intermediate biosynthesis. Proteins placed by automatic annotation (unreviewed entries).

Sub-pathway: 1-deoxy-D-xylulose 5-phosphate from D-glyceraldehyde 3-phosphate and pyruvate
Step 1 of 1: 1-deoxy-D-xylulose-5-phosphate synthase (EC 2.2.1.7). Genes: dxs (BABA_08006, K6DNI5)
  D-glyceraldehyde 3-phosphate + pyruvate + H(+) = 1-deoxy-D-xylulose 5-phosphate + CO2 [RHEA:12605]
